L-arginine biosynthesis in Kryptolebias marmoratus

Class: Amino-acid biosynthesis. Proteins placed by automatic annotation (unreviewed entries).

Sub-pathway: L-arginine from L-ornithine and carbamoyl phosphate
Step 2 of 3: argininosuccinate synthase (EC 6.3.4.5). Genes: ENSKMAG00000016836.1 (A0A3Q3B1E9)
  L-citrulline + L-aspartate + ATP = 2-(N(omega)-L-arginino)succinate + AMP + diphosphate + H(+) [RHEA:10932]
